A0A8I6ARY9
Organism: Rattus norvegicus (translated from human by orthology)
Evidence: text mining, prediction, high-throughput screens or automatic expansion of pathway diagrams; not curated as such by hand
Identifier: A0A8I6ARY9

Text-mined or predicted regulation:
1. Transcription factors without a cited paper, each regulates transcription of A0A8I6ARY9: Ep300 [ENCODE-distal]; F7EYG9 [ARACNe-GTEx, ReMap, DoRothEA confidence C]; Foxa1, Gata3 [PAZAR, DoRothEA confidence D]; Irf9 [ARACNe-GTEx, JASPAR, ReMap, DoRothEA confidence B]; Tead2 [ReMap, DoRothEA confidence D]